# havcr1
Organism: Danio rerio

Receptors in cell-cell communication lists:
1. havcr1: listed by ConnectomeDB2025; inferred from the human pair; PMID 17363299
2. si:dkey-1c7.1: listed by ConnectomeDB2025; inferred from the human pair; PMID 20566714